Organism: Arabidopsis thaliana
Source: MapMan bin assignment (MapMan store resource 532)

Genes assigned to this bin (1):
- AT5G16550 (voltage-dependent L-type calcium channel subunit)

MapMan bin: Lipid metabolism > lipid droplet-associated activities > associated factor (LDIP)
Identifier: 5.8.6
Parent bin: Lipid metabolism > lipid droplet-associated activities
